Complex: Predicted complex ABCA6-ABCA8
Organism: Homo sapiens
Complex Portal accession: CPX-22610

Components:
- ABCA8 (ABC-type organic anion transporter ABCA8, UniProt O94911)
- ABCA6 (ATP-binding cassette sub-family A member 6, UniProt Q8N139)

hu.MAP: huMAP3_04558.1
Evidence: machine learning method evidence used in automatic assertion (ECO:0008004)